L-threonine degradation via oxydo-reductase pathway in Paraburkholderia diazotrophica

Class: Amino-acid degradation. Proteins placed by automatic annotation (unreviewed entries).

Sub-pathway: glycine from L-threonine
Step 1 of 2: L-threonine 3-dehydrogenase (EC 1.1.1.103). Genes: tdh (SAMN05192539_100364, A0A1H6SDM2)
  L-threonine + NAD(+) = (2S)-2-amino-3-oxobutanoate + NADH + H(+) [RHEA:13161]
Step 2 of 2: glycine C-acetyltransferase (EC 2.3.1.29). Genes: kbl (SAMN05192539_100365, A0A1H6SAD3)
  glycine + acetyl-CoA = (2S)-2-amino-3-oxobutanoate + CoA [RHEA:20736]
